Glycerophospholipid metabolism in Paenibacillus xerothermodurans

Class: Membrane lipid metabolism. Proteins placed by automatic annotation (unreviewed entries).

Member: glycerol-3-phosphate dehydrogenase [NAD(P)(+)] (EC 1.1.1.94); glycerol-3-phosphate dehydrogenase (NAD(+)) (EC 1.1.1.8). Genes: gpsA (CBW46_006055, A0A2W1NFX3)
  sn-glycerol 3-phosphate + NAD(+) = dihydroxyacetone phosphate + NADH + H(+) [RHEA:11092]
  sn-glycerol 3-phosphate + NADP(+) = dihydroxyacetone phosphate + NADPH + H(+) [RHEA:11096]
Member: heptaprenylglyceryl phosphate synthase (EC 2.5.1.n9). Genes: pcrB (CBW46_019330, A0A2W1NU84)
  sn-glycerol 1-phosphate + all-trans-heptaprenyl diphosphate = 3-heptaprenyl-sn-glycero-1-phosphate + diphosphate [RHEA:33495]
